Pathway: Fatty acid biosynthesis - Klebsiella oxytoca KONIH1
KEGG pathway kok00061
Organism: Klebsiella oxytoca KONIH1 (Prokaryotes > Bacteria > Enterobacteria > Klebsiella)
Derived from the reference map by orthology, which does not show that the pathway is active here.
Class: Metabolism > Lipid metabolism

## Fatty acid biosynthesis, elongation (module M00083, complete in this genome)
1. Acetyl-[acyl-carrier protein] + Malonyl-[acyl-carrier protein] => Acetoacetyl-[acp]. Acetyl-[acyl-carrier protein] + Malonyl-[acyl-carrier protein] <=> Acetoacetyl-[acp] + CO2 + Acyl-carrier protein (R04355, EC 2.3.1.179, 2.3.1.41). Catalysed by 3-oxoacyl-[acyl-carrier-protein] synthase I: KONIH1_27550, KONIH1_20815; 3-oxoacyl-[acyl-carrier-protein] synthase II: KONIH1_23230, KONIH1_27565, KONIH1_11315.
2. Acetoacetyl-[acp] <=> (3R)-3-Hydroxybutanoyl-[acyl-carrier protein]. (3R)-3-Hydroxybutanoyl-[acyl-carrier protein] + NADP+ <=> Acetoacetyl-[acp] + NADPH + H+ (R04533, EC 1.1.1.100). Catalysed by 3-oxoacyl-[acyl-carrier protein] reductase: KONIH1_24455, KONIH1_23215, fabG (KONIH1_27560), fabG (KONIH1_11305), KONIH1_15035, KONIH1_10515.
3. (3R)-3-Hydroxybutanoyl-[acyl-carrier protein] <=> But-2-enoyl-[acyl-carrier protein]. (3R)-3-Hydroxybutanoyl-[acyl-carrier protein] <=> But-2-enoyl-[acyl-carrier protein] + H2O (R04428, EC 4.2.1.59). Catalysed by 3-hydroxyacyl-[acyl-carrier protein] dehydratase / trans-2-decenoyl-[acyl-carrier protein] isomerase: KONIH1_10260; 3-hydroxyacyl-[acyl-carrier-protein] dehydratase: KONIH1_05230.
4. But-2-enoyl-[acyl-carrier protein] <=> Butyryl-[acp]. Butyryl-[acp] + NAD+ <=> But-2-enoyl-[acyl-carrier protein] + NADH + H+ (R04429, EC 1.3.1.9). Catalysed by enoyl-[acyl-carrier protein] reductase I: KONIH1_12270; enoyl-[acyl-carrier protein] reductase II: KONIH1_13045. Alternatively: Butyryl-[acp] + NADP+ <=> But-2-enoyl-[acyl-carrier protein] + NADPH + H+ (R04430, EC 1.3.1.10). Catalysed by enoyl-[acyl-carrier protein] reductase I: KONIH1_12270.
5. Butyryl-[acp] + Malonyl-[acyl-carrier protein] => 3-Oxohexanoyl-[acp]. Butyryl-[acp] + Malonyl-[acyl-carrier protein] <=> 3-Oxohexanoyl-[acp] + CO2 + Acyl-carrier protein (R04952, EC 2.3.1.179, 2.3.1.41). Catalysed by 3-oxoacyl-[acyl-carrier-protein] synthase I: KONIH1_27550, KONIH1_20815; 3-oxoacyl-[acyl-carrier-protein] synthase II: KONIH1_23230, KONIH1_27565, KONIH1_11315.
6. 3-Oxohexanoyl-[acp] <=> (3R)-3-Hydroxyhexanoyl-[acyl-carrier protein]. (3R)-3-Hydroxyhexanoyl-[acyl-carrier protein] + NADP+ <=> 3-Oxohexanoyl-[acp] + NADPH + H+ (R04953, EC 1.1.1.100). Catalysed by 3-oxoacyl-[acyl-carrier protein] reductase: KONIH1_24455, KONIH1_23215, fabG, KONIH1_15035, KONIH1_10515.
7. (3R)-3-Hydroxyhexanoyl-[acyl-carrier protein] <=> trans-Hex-2-enoyl-[acp]. (3R)-3-Hydroxyhexanoyl-[acyl-carrier protein] <=> trans-Hex-2-enoyl-[acp] + H2O (R04954, EC 4.2.1.59). Catalysed by 3-hydroxyacyl-[acyl-carrier protein] dehydratase / trans-2-decenoyl-[acyl-carrier protein] isomerase: KONIH1_10260; 3-hydroxyacyl-[acyl-carrier-protein] dehydratase: KONIH1_05230.
8. trans-Hex-2-enoyl-[acp] <=> Hexanoyl-[acp]. Hexanoyl-[acp] + NAD+ <=> trans-Hex-2-enoyl-[acp] + NADH + H+ (R04955, EC 1.3.1.9). Catalysed by enoyl-[acyl-carrier protein] reductase I: KONIH1_12270; enoyl-[acyl-carrier protein] reductase II: KONIH1_13045. Alternatively: Hexanoyl-[acp] + NADP+ <=> trans-Hex-2-enoyl-[acp] + NADPH + H+ (R04956, EC 1.3.1.10). Catalysed by enoyl-[acyl-carrier protein] reductase I: KONIH1_12270.
9. Hexanoyl-[acp] + Malonyl-[acyl-carrier protein] => 3-Oxooctanoyl-[acp]. Hexanoyl-[acp] + Malonyl-[acyl-carrier protein] <=> 3-Oxooctanoyl-[acp] + CO2 + Acyl-carrier protein (R04957, EC 2.3.1.179, 2.3.1.41). Catalysed by 3-oxoacyl-[acyl-carrier-protein] synthase I: KONIH1_27550, KONIH1_20815; 3-oxoacyl-[acyl-carrier-protein] synthase II: KONIH1_23230, KONIH1_27565, KONIH1_11315.
10. 3-Oxooctanoyl-[acp] <=> (3R)-3-Hydroxyoctanoyl-[acyl-carrier protein]. (3R)-3-Hydroxyoctanoyl-[acyl-carrier protein] + NADP+ <=> 3-Oxooctanoyl-[acp] + NADPH + H+ (R04536, EC 1.1.1.100). Catalysed by 3-oxoacyl-[acyl-carrier protein] reductase: KONIH1_24455, KONIH1_23215, fabG, KONIH1_15035, KONIH1_10515.
11. (3R)-3-Hydroxyoctanoyl-[acyl-carrier protein] <=> trans-Oct-2-enoyl-[acp]. (3R)-3-Hydroxyoctanoyl-[acyl-carrier protein] <=> trans-Oct-2-enoyl-[acp] + H2O (R04537, EC 4.2.1.59). Catalysed by 3-hydroxyacyl-[acyl-carrier protein] dehydratase / trans-2-decenoyl-[acyl-carrier protein] isomerase: KONIH1_10260; 3-hydroxyacyl-[acyl-carrier-protein] dehydratase: KONIH1_05230.
12. trans-Oct-2-enoyl-[acp] <=> Octanoyl-[acp]. Octanoyl-[acp] + NAD+ <=> trans-Oct-2-enoyl-[acp] + NADH + H+ (R04958, EC 1.3.1.9). Catalysed by enoyl-[acyl-carrier protein] reductase I: KONIH1_12270; enoyl-[acyl-carrier protein] reductase II: KONIH1_13045. Alternatively: Octanoyl-[acp] + NADP+ <=> trans-Oct-2-enoyl-[acp] + NADPH + H+ (R04959, EC 1.3.1.10). Catalysed by enoyl-[acyl-carrier protein] reductase I: KONIH1_12270.
13. Octanoyl-[acp] + Malonyl-[acyl-carrier protein] => 3-Oxodecanoyl-[acp]. Octanoyl-[acp] + Malonyl-[acyl-carrier protein] <=> 3-Oxodecanoyl-[acp] + CO2 + Acyl-carrier protein (R04960, EC 2.3.1.179, 2.3.1.41). Catalysed by 3-oxoacyl-[acyl-carrier-protein] synthase I: KONIH1_27550, KONIH1_20815; 3-oxoacyl-[acyl-carrier-protein] synthase II: KONIH1_23230, KONIH1_27565, KONIH1_11315.
14. 3-Oxodecanoyl-[acp] <=> (3R)-3-Hydroxydecanoyl-[acyl-carrier protein]. (3R)-3-Hydroxydecanoyl-[acyl-carrier protein] + NADP+ <=> 3-Oxodecanoyl-[acp] + NADPH (R04534, EC 1.1.1.100). Catalysed by 3-oxoacyl-[acyl-carrier protein] reductase: KONIH1_24455, KONIH1_23215, fabG, KONIH1_15035, KONIH1_10515.
15. (3R)-3-Hydroxydecanoyl-[acyl-carrier protein] <=> trans-Dec-2-enoyl-[acp]. (3R)-3-Hydroxydecanoyl-[acyl-carrier protein] <=> trans-Dec-2-enoyl-[acp] + H2O (R04535, EC 4.2.1.59). Catalysed by 3-hydroxyacyl-[acyl-carrier protein] dehydratase / trans-2-decenoyl-[acyl-carrier protein] isomerase: KONIH1_10260; 3-hydroxyacyl-[acyl-carrier-protein] dehydratase: KONIH1_05230.
16. trans-Dec-2-enoyl-[acp] <=> Decanoyl-[acp]. Decanoyl-[acp] + NAD+ <=> trans-Dec-2-enoyl-[acp] + NADH + H+ (R04961, EC 1.3.1.9). Catalysed by enoyl-[acyl-carrier protein] reductase I: KONIH1_12270; enoyl-[acyl-carrier protein] reductase II: KONIH1_13045. Alternatively: Decanoyl-[acp] + NADP+ <=> trans-Dec-2-enoyl-[acp] + NADPH + H+ (R04962, EC 1.3.1.10). Catalysed by enoyl-[acyl-carrier protein] reductase I: KONIH1_12270.
17. Decanoyl-[acp] + Malonyl-[acyl-carrier protein] => 3-Oxododecanoyl-[acp]. Decanoyl-[acp] + Malonyl-[acyl-carrier protein] <=> 3-Oxododecanoyl-[acp] + CO2 + Acyl-carrier protein (R04963, EC 2.3.1.179, 2.3.1.41). Catalysed by 3-oxoacyl-[acyl-carrier-protein] synthase I: KONIH1_27550, KONIH1_20815; 3-oxoacyl-[acyl-carrier-protein] synthase II: KONIH1_23230, KONIH1_27565, KONIH1_11315.
18. 3-Oxododecanoyl-[acp] <=> (3R)-3-Hydroxydodecanoyl-[acyl-carrier protein]. (3R)-3-Hydroxydodecanoyl-[acyl-carrier protein] + NADP+ <=> 3-Oxododecanoyl-[acp] + NADPH + H+ (R04964, EC 1.1.1.100). Catalysed by 3-oxoacyl-[acyl-carrier protein] reductase: KONIH1_24455, KONIH1_23215, fabG, KONIH1_15035, KONIH1_10515.
19. (3R)-3-Hydroxydodecanoyl-[acyl-carrier protein] <=> trans-Dodec-2-enoyl-[acp]. (3R)-3-Hydroxydodecanoyl-[acyl-carrier protein] <=> trans-Dodec-2-enoyl-[acp] + H2O (R04965, EC 4.2.1.59). Catalysed by 3-hydroxyacyl-[acyl-carrier protein] dehydratase / trans-2-decenoyl-[acyl-carrier protein] isomerase: KONIH1_10260; 3-hydroxyacyl-[acyl-carrier-protein] dehydratase: KONIH1_05230.
20. trans-Dodec-2-enoyl-[acp] <=> Dodecanoyl-[acyl-carrier protein]. Dodecanoyl-[acyl-carrier protein] + NAD+ <=> trans-Dodec-2-enoyl-[acp] + NADH + H+ (R04724, EC 1.3.1.9). Catalysed by enoyl-[acyl-carrier protein] reductase I: KONIH1_12270; enoyl-[acyl-carrier protein] reductase II: KONIH1_13045. Alternatively: Dodecanoyl-[acyl-carrier protein] + NADP+ <=> trans-Dodec-2-enoyl-[acp] + NADPH + H+ (R04725, EC 1.3.1.10). Catalysed by enoyl-[acyl-carrier protein] reductase I: KONIH1_12270.
21. Dodecanoyl-[acyl-carrier protein] + Malonyl-[acyl-carrier protein] => 3-Oxotetradecanoyl-[acp]. Dodecanoyl-[acyl-carrier protein] + Malonyl-[acyl-carrier protein] <=> 3-Oxotetradecanoyl-[acp] + CO2 + Acyl-carrier protein (R04726, EC 2.3.1.179, 2.3.1.41). Catalysed by 3-oxoacyl-[acyl-carrier-protein] synthase I: KONIH1_27550, KONIH1_20815; 3-oxoacyl-[acyl-carrier-protein] synthase II: KONIH1_23230, KONIH1_27565, KONIH1_11315.
22. 3-Oxotetradecanoyl-[acp] <=> (3R)-3-Hydroxytetradecanoyl-[acyl-carrier protein]. (3R)-3-Hydroxytetradecanoyl-[acyl-carrier protein] + NADP+ <=> 3-Oxotetradecanoyl-[acp] + NADPH + H+ (R04566, EC 1.1.1.100). Catalysed by 3-oxoacyl-[acyl-carrier protein] reductase: KONIH1_24455, KONIH1_23215, fabG, KONIH1_15035, KONIH1_10515.
23. (3R)-3-Hydroxytetradecanoyl-[acyl-carrier protein] <=> trans-Tetradec-2-enoyl-[acp]. (3R)-3-Hydroxytetradecanoyl-[acyl-carrier protein] <=> trans-Tetradec-2-enoyl-[acp] + H2O (R04568, EC 4.2.1.59). Catalysed by 3-hydroxyacyl-[acyl-carrier protein] dehydratase / trans-2-decenoyl-[acyl-carrier protein] isomerase: KONIH1_10260; 3-hydroxyacyl-[acyl-carrier-protein] dehydratase: KONIH1_05230.
24. trans-Tetradec-2-enoyl-[acp] <=> Tetradecanoyl-[acp]. Tetradecanoyl-[acp] + NAD+ <=> trans-Tetradec-2-enoyl-[acp] + NADH + H+ (R04966, EC 1.3.1.9). Catalysed by enoyl-[acyl-carrier protein] reductase I: KONIH1_12270; enoyl-[acyl-carrier protein] reductase II: KONIH1_13045. Alternatively: Tetradecanoyl-[acp] + NADP+ <=> trans-Tetradec-2-enoyl-[acp] + NADPH + H+ (R04967, EC 1.3.1.10). Catalysed by enoyl-[acyl-carrier protein] reductase I: KONIH1_12270.
25. Tetradecanoyl-[acp] + Malonyl-[acyl-carrier protein] => 3-Oxohexadecanoyl-[acp]. Tetradecanoyl-[acp] + Malonyl-[acyl-carrier protein] <=> 3-Oxohexadecanoyl-[acp] + CO2 + Acyl-carrier protein (R04968, EC 2.3.1.179, 2.3.1.41). Catalysed by 3-oxoacyl-[acyl-carrier-protein] synthase I: KONIH1_27550, KONIH1_20815; 3-oxoacyl-[acyl-carrier-protein] synthase II: KONIH1_23230, KONIH1_27565, KONIH1_11315.
26. 3-Oxohexadecanoyl-[acp] <=> (3R)-3-Hydroxypalmitoyl-[acyl-carrier protein]. (3R)-3-Hydroxypalmitoyl-[acyl-carrier protein] + NADP+ <=> 3-Oxohexadecanoyl-[acp] + NADPH + H+ (R04543, EC 1.1.1.100). Catalysed by 3-oxoacyl-[acyl-carrier protein] reductase: KONIH1_24455, KONIH1_23215, fabG, KONIH1_15035, KONIH1_10515.
27. (3R)-3-Hydroxypalmitoyl-[acyl-carrier protein] <=> trans-Hexadec-2-enoyl-[acp]. (3R)-3-Hydroxypalmitoyl-[acyl-carrier protein] <=> trans-Hexadec-2-enoyl-[acp] + H2O (R04544, EC 4.2.1.59). Catalysed by 3-hydroxyacyl-[acyl-carrier protein] dehydratase / trans-2-decenoyl-[acyl-carrier protein] isomerase: KONIH1_10260; 3-hydroxyacyl-[acyl-carrier-protein] dehydratase: KONIH1_05230.
28. trans-Hexadec-2-enoyl-[acp] <=> Hexadecanoyl-[acp]. Hexadecanoyl-[acp] + NAD+ <=> trans-Hexadec-2-enoyl-[acp] + NADH + H+ (R04969, EC 1.3.1.9). Catalysed by enoyl-[acyl-carrier protein] reductase I: KONIH1_12270; enoyl-[acyl-carrier protein] reductase II: KONIH1_13045. Alternatively: Hexadecanoyl-[acp] + NADP+ <=> trans-Hexadec-2-enoyl-[acp] + NADPH + H+ (R04970, EC 1.3.1.10). Catalysed by enoyl-[acyl-carrier protein] reductase I: KONIH1_12270.

## Fatty acid biosynthesis, initiation (module M00082, complete in this genome)
1. Acetyl-CoA <=> Malonyl-CoA. ATP + Acetyl-CoA + HCO3- <=> ADP + Orthophosphate + Malonyl-CoA (R00742, EC 6.4.1.2). Catalysed by acetyl-CoA carboxylase, biotin carboxylase subunit: KONIH1_26610; acetyl-CoA carboxylase carboxyl transferase subunit alpha: KONIH1_05255; acetyl-CoA carboxylase carboxyl transferase subunit beta: KONIH1_20780; acetyl-CoA carboxylase biotin carboxyl carrier protein: KONIH1_26605.
2. Malonyl-CoA => Malonyl-[acyl-carrier protein]. Malonyl-CoA + Acyl-carrier protein <=> CoA + Malonyl-[acyl-carrier protein] (R01626, EC 2.3.1.39). Catalysed by [acyl-carrier-protein] S-malonyltransferase: KONIH1_11300.
3. From the substrate of step 1: Acetyl-CoA => Acetyl-[acyl-carrier protein]. Reaction R01624. No gene is listed for this step.
4. Acetyl-[acyl-carrier protein] + Malonyl-[acyl-carrier protein] => Acetoacetyl-[acp]. Reaction R04355 (KONIH1_27550, KONIH1_20815, KONIH1_23230, KONIH1_27565, KONIH1_11315), as in step 1 of module M00083.
* Alternative to steps 3-4: Acetyl-CoA + Malonyl-[acyl-carrier protein] => Acetoacetyl-[acp]. Acetyl-CoA + Malonyl-[acyl-carrier protein] <=> Acetoacetyl-[acp] + CoA + CO2 (R10707, EC 2.3.1.180). Catalysed by 3-oxoacyl-[acyl-carrier-protein] synthase III: KONIH1_11295.

## Further reactions
* Hexadecanoic acid => Palmitoyl-CoA. ATP + Hexadecanoic acid + CoA <=> AMP + Palmitoyl-CoA + Diphosphate (R01280, EC 6.2.1.3). Catalysed by long-chain-fatty-acid---CoA ligase: KONIH1_17840, KONIH1_24445.
* Acyl-[acyl-carrier protein] + Malonyl-[acyl-carrier protein] => 3-Oxoacyl-[acyl-carrier protein]. Acyl-[acyl-carrier protein] + Malonyl-[acyl-carrier protein] <=> 3-Oxoacyl-[acyl-carrier protein] + CO2 + Acyl-carrier protein (R02768, EC 2.3.1.179, 2.3.1.41). Catalysed by 3-oxoacyl-[acyl-carrier-protein] synthase I: KONIH1_27550, KONIH1_20815; 3-oxoacyl-[acyl-carrier-protein] synthase II: KONIH1_23230, KONIH1_27565, KONIH1_11315.
* 3-Oxoacyl-[acyl-carrier protein] <=> (3R)-3-Hydroxyacyl-[acyl-carrier protein]. (3R)-3-Hydroxyacyl-[acyl-carrier protein] + NADP+ <=> 3-Oxoacyl-[acyl-carrier protein] + NADPH + H+ (R02767, EC 1.1.1.100). Catalysed by 3-oxoacyl-[acyl-carrier protein] reductase: KONIH1_24455, KONIH1_23215, fabG, KONIH1_15035, KONIH1_10515.
* (3R)-3-Hydroxyacyl-[acyl-carrier protein] <=> trans-2,3-Dehydroacyl-[acyl-carrier protein]. (3R)-3-Hydroxyacyl-[acyl-carrier protein] <=> trans-2,3-Dehydroacyl-[acyl-carrier protein] + H2O (R10208, EC 4.2.1.59). Catalysed by 3-hydroxyacyl-[acyl-carrier protein] dehydratase / trans-2-decenoyl-[acyl-carrier protein] isomerase: KONIH1_10260; 3-hydroxyacyl-[acyl-carrier-protein] dehydratase: KONIH1_05230.
* trans-2,3-Dehydroacyl-[acyl-carrier protein] <=> Acyl-[acyl-carrier protein]. Acyl-[acyl-carrier protein] + NAD+ <=> trans-2,3-Dehydroacyl-[acyl-carrier protein] + NADH + H+ (R01403, EC 1.3.1.9). Catalysed by enoyl-[acyl-carrier protein] reductase I: KONIH1_12270; enoyl-[acyl-carrier protein] reductase II: KONIH1_13045.
* trans-2,3-Dehydroacyl-[acyl-carrier protein] <=> Acyl-[acyl-carrier protein]. Acyl-[acyl-carrier protein] + NADP+ <=> trans-2,3-Dehydroacyl-[acyl-carrier protein] + NADPH + H+ (R01404, EC 1.3.1.10). Catalysed by enoyl-[acyl-carrier protein] reductase I: KONIH1_12270.
* Hexadecanoyl-[acp] + Malonyl-[acyl-carrier protein] => 3-Oxostearoyl-[acp]. Hexadecanoyl-[acp] + Malonyl-[acyl-carrier protein] <=> 3-Oxostearoyl-[acp] + Acyl-carrier protein + CO2 (R07762, EC 2.3.1.179, 2.3.1.41). Catalysed by 3-oxoacyl-[acyl-carrier-protein] synthase I: KONIH1_27550, KONIH1_20815; 3-oxoacyl-[acyl-carrier-protein] synthase II: KONIH1_23230, KONIH1_27565, KONIH1_11315.
* 3-Oxostearoyl-[acp] <=> (3R)-3-Hydroxyoctadecanoyl-[acyl-carrier protein]. 3-Oxostearoyl-[acp] + NADPH + H+ <=> (3R)-3-Hydroxyoctadecanoyl-[acyl-carrier protein] + NADP+ (R07763, EC 1.1.1.100). Catalysed by 3-oxoacyl-[acyl-carrier protein] reductase: KONIH1_24455, KONIH1_23215, fabG, KONIH1_15035, KONIH1_10515.
* (3R)-3-Hydroxyoctadecanoyl-[acyl-carrier protein] <=> (2E)-Octadecenoyl-[acp]. (3R)-3-Hydroxyoctadecanoyl-[acyl-carrier protein] <=> (2E)-Octadecenoyl-[acp] + H2O (R07764, EC 2.3.1.-, 4.2.1.-). Catalysed by 3-hydroxyacyl-[acyl-carrier-protein] dehydratase: KONIH1_05230.
* (2E)-Octadecenoyl-[acp] <=> Octadecanoyl-[acyl-carrier protein]. (2E)-Octadecenoyl-[acp] + NADH + H+ <=> Octadecanoyl-[acyl-carrier protein] + NAD+ (R07765, EC 1.3.1.9). Catalysed by enoyl-[acyl-carrier protein] reductase I: KONIH1_12270; enoyl-[acyl-carrier protein] reductase II: KONIH1_13045.
* trans-Dec-2-enoyl-[acp] <=> cis-Dec-3-enoyl-[acp] (R07639, EC 5.3.3.14). Catalysed by 3-hydroxyacyl-[acyl-carrier protein] dehydratase / trans-2-decenoyl-[acyl-carrier protein] isomerase: KONIH1_10260.
* Long-chain fatty acid => Long-chain acyl-CoA. ATP + Long-chain fatty acid + CoA <=> AMP + Diphosphate + Long-chain acyl-CoA (R00390, EC 6.2.1.3). Catalysed by long-chain-fatty-acid---CoA ligase: KONIH1_17840, KONIH1_24445.

## Other genes on the map
* KONIH1_23220: acyl carrier protein [K02078]
* KONIH1_27500: acyl carrier protein [K02078]
* KONIH1_27505: acyl carrier protein [K02078]
* KONIH1_11310: acyl carrier protein [K02078]

## Modules complete in this genome
* beta-Oxidation, acyl-CoA synthesis (M00086)
* Fatty acid biosynthesis, initiation (M00082)
* Fatty acid biosynthesis, elongation (M00083)
